Urea cycle in Bacteroides fragilis ERR1204056
Subsystem of AGORA2 Bacteroides fragilis ERR1204056, a genome-scale metabolic model of Bacteroides fragilis ERR1204056, version 2.01. It holds 6 reactions and 2 genes.

reaction | equation | compartment | EC | gene rule | PMID
ACGS: N-acetylglutamate synthase | Acetyl-CoA + L-glutamate → N-acetyl-L-glutamate(2-) + CoA + H+ | cytosol | 2.3.1.1 | - | -
ACODAr: Acetylornithine deacetylase, reversible | N(2)-acetyl-L-ornithine + H2O ⇌ Acetate + Ornithine | cytosol | 3.5.1.14, 3.5.1.16 | ERR1204056.contigs.RAST.CDS.1753 | -
OCBT: ornithine carbamoyltransferase | Carbamoyl phosphate + Ornithine ⇌ L-citrulline + H+ + phosphate | cytosol | 2.1.3.3 | - | -
AGPR: N-acetyl-g-glutamyl-phosphate reductase | 2-acetamido-5-oxopentanoate + NADP+ + phosphate ⇌ N-acetyl-L-gamma-glutamyl phosphate(3-) + H+ + NADPH | cytosol | 1.2.1.38 | ERR1204056.contigs.RAST.CDS.4259 | -
G5SADs: L-Glutamate 5-Semialdehyde Dehydratase (Spontaneous) | L-Glutamate 5-semialdehyde → 1-Pyrroline-5-carboxylate + H2O + H+ | cytosol | - | - | -
SPMS: Spermidine Synthase | S-Adenosylmethioninamine + Putrescine → 5-Methylthioadenosine + H+ + Spermidine | cytosol | 2.5.1.16 | - | -

Genes: ERR1204056.contigs.RAST.CDS.1753, ERR1204056.contigs.RAST.CDS.4259